Reactions with no subsystem in Lactobacillus aviarius subsp aviarius DSM 20655
Subsystem of EMBL GEMs Lactobacillus aviarius subsp aviarius DSM 20655, a genome-scale metabolic model of Lactobacillus aviarius subsp aviarius DSM 20655. It holds 7 reactions and 5 genes.

- Acetoacetyl-CoA + Acetyl-CoA + H2O => Coenzyme A + H+ + Hydroxymethylglutaryl CoA in the cytosol. Hydroxymethylglutaryl CoA synthase (ir) (EC 2.3.3.10), encoded by WP_057827770.1.
- 2 H+ + 2 Nicotinamide adenine dinucleotide phosphate - reduced + Hydroxymethylglutaryl CoA => Coenzyme A + 2 Nicotinamide adenine dinucleotide phosphate + R Mevalonate in the cytosol. Hydroxymethylglutaryl CoA reductase (ir) (EC 1.1.1.34), encoded by WP_057826959.1.
- 5-Formamido-1-(5-phospho-D-ribosyl)imidazole-4-carboxamide => H2O + IMP in the cytosol. IMP cyclohydrolase (EC 3.5.4.10), encoded by WP_057827331.1.
- Nicotinate D-ribonucleotide + Diphosphate <=> H+ + Nicotinate + 5-Phospho-alpha-D-ribose 1-diphosphate in the cytosol. Nicotinate phosphoribosyltransferase, encoded by WP_057826808.1.
- 3-Phospho-D-glycerate <=> D-Glycerate 2-phosphate in the cytosol. Phosphoglycerate mutase (EC 5.4.2.12), encoded by WP_057827738.1.
- 2 Reduced glutathione + S-Sulfo-L-cysteine <=> L-Cysteine + Oxidized glutathione + H+ + Sulfite in the cytosol. SCYSSL, no gene assigned.
- 0.000215957 10-Formyltetrahydrofolate + 0.497466 L-Alanine + 0.000215957 S-Adenosyl-L-methionine + 0.286451 L-Arginine + 0.233442 L-Asparagine + 0.233442 L-Aspartate + 52.4155 ATP + 0.00504062 Calcium + 0.00504062 Chloride + 0.000557809 Coenzyme A + 9.68419e-05 Co2+ + 0.129292 CTP + 0.000686609 Cu2+ + 0.0886878 L-Cysteine + 0.0253397 DATP + 0.0261638 DCTP + 0.0261638 DGTP + 0.0253397 DTTP + 0.000215957 Flavin adenine dinucleotide oxidized + 0.00650293 Fe2+ + 0.00756142 Fe3+ + 0.254849 L-Glutamine + 0.254849 L-Glutamate + 0.59329 Glycine + 0.208303 GTP + 47.0666 H2O + 0.0917461 L-Histidine + 0.281354 L-Isoleucine + 0.189029 Potassium + 0.436303 L-Leucine + 0.332324 L-Lysine + 0.148832 L-Methionine + 0.00840103 Magnesium + 0.000215957 5,10-Methylenetetrahydrofolate + 0.000669178 Mn2+ + 9.68419e-05 Menaquinol 8 + 0.00177318 Nicotinamide adenine dinucleotide + 0.000432883 Nicotinamide adenine dinucleotide phosphate + 0.179414 L-Phenylalanine + 0.214074 L-Proline + 0.000215957 Pyridoxal 5'-phosphate + 0.000215957 Riboflavin + 0.208977 L-Serine + 0.004201 Sulfate + 0.000215957 5,6,7,8-Tetrahydrofolate + 0.000215957 Thiamine diphosphate + 0.245675 L-Threonine + 0.0550478 L-Tryptophan + 0.133541 L-Tyrosine + 0.0968419 Undecaprenyl-diphospho-N-acetylmuramoyl-(N-acetylglucosamine)-L-ala-D-glu-meso-2,6-diaminopimeloyl-D-ala-D-ala + 0.139553 UTP + 0.409798 L-Valine + 0.000330231 Zinc => 52.2462 ADP + 52.2462 H+ + 52.242 Phosphate + 0.749462 Diphosphate in the cytosol. Biomass reaction, no gene assigned.

Genes: WP_057826959.1, WP_057827770.1, WP_057827331.1, WP_057826808.1, WP_057827738.1